Polypeptide chain elongation in Desulfuromonas soudanensis

Class: Protein biosynthesis. Proteins placed by automatic annotation (unreviewed entries).

Other members. Genes: efp-2 (DSOUD_3083, A0A0M4D3L3), efp-1 (DSOUD_3082, A0A0M4DKJ5)
